A KEGG organism pathway
Organism: Cellulomonas wangsupingiae (Prokaryotes > Bacteria > Actinomycetota > Cellulomonas)
Derived from the reference map by orthology, which does not show that the pathway is active here.

## Reaction sequence 1
Step 1: L-Aspartate => Iminoaspartate. L-Aspartate + Oxygen <=> Iminoaspartate + Hydrogen peroxide (R00481, EC 1.4.3.16). Catalysed by L-aspartate oxidase: NP075_03235.
Step 2: Iminoaspartate => Quinolinate. Quinolinate + 2 H2O + Orthophosphate <=> Iminoaspartate + Glycerone phosphate (R04292, EC 2.5.1.72). Catalysed by quinolinate synthase: nadA (NP075_11000).
Step 3: Quinolinate => Nicotinate D-ribonucleotide. Nicotinate D-ribonucleotide + Diphosphate + CO2 <=> Quinolinate + 5-Phospho-alpha-D-ribose 1-diphosphate (R03348, EC 2.4.2.19). Catalysed by nicotinate-nucleotide pyrophosphorylase (carboxylating): nadC (NP075_03255).
Step 4: Nicotinate D-ribonucleotide <=> Deamino-NAD+. ATP + Nicotinate D-ribonucleotide <=> Diphosphate + Deamino-NAD+ (R03005, EC 2.7.7.1, 2.7.7.18). Catalysed by nicotinate-nucleotide adenylyltransferase: nadD (NP075_11890); HTH-type transcriptional regulator, transcriptional repressor of NAD biosynthesis genes: NP075_07355.
Step 5: Deamino-NAD+ => NAD+. ATP + Deamino-NAD+ + L-Glutamine + H2O <=> AMP + Diphosphate + NAD+ + L-Glutamate (R00257, EC 6.3.5.1). Catalysed by NAD+ synthase (glutamine-hydrolysing): NP075_09315, NP075_14970.

## Further reactions
  Succinate semialdehyde => Succinate. Succinate semialdehyde + NAD+ + H2O <=> Succinate + NADH + H+ (R00713, EC 1.2.1.16). Catalysed by succinate-semialdehyde dehydrogenase / glutarate-semialdehyde dehydrogenase: NP075_07805, NP075_13430.
  Succinate semialdehyde => Succinate. Succinate semialdehyde + NADP+ + H2O <=> Succinate + NADPH + H+ (R00714, EC 1.2.1.16, 1.2.1.79). Catalysed by succinate-semialdehyde dehydrogenase / glutarate-semialdehyde dehydrogenase: NP075_07805, NP075_13430.
  Nicotinate D-ribonucleotide <=> Nicotinate. Nicotinate D-ribonucleotide + Diphosphate + ADP + Orthophosphate <=> Nicotinate + 5-Phospho-alpha-D-ribose 1-diphosphate + ATP + H2O + H+ (R01724, EC 6.3.4.21). Catalysed by nicotinate phosphoribosyltransferase: NP075_06675, NP075_14985.
  Nicotinate D-ribonucleotide => Nicotinate D-ribonucleoside. Nicotinate D-ribonucleotide + H2O <=> Nicotinate D-ribonucleoside + Orthophosphate (R03346, EC 3.1.3.5). Catalysed by 5'-nucleotidase: NP075_15670.
  Nicotinate D-ribonucleoside <=> Nicotinate. Nicotinate D-ribonucleoside + Orthophosphate <=> Nicotinate + alpha-D-Ribose 1-phosphate + H+ (R02295, EC 2.4.2.1). Catalysed by purine-nucleoside phosphorylase: NP075_05265.
  Deamino-NAD+ => Nicotinate D-ribonucleotide. Deamino-NAD+ + H2O <=> AMP + Nicotinate D-ribonucleotide (R03004, EC 3.6.1.22). Catalysed by NAD+ diphosphatase: nudC (NP075_12910).
  Nicotinamide => Nicotinate. Nicotinamide + H2O <=> Nicotinate + Ammonia (R01268, EC 3.5.1.19). Catalysed by nicotinamidase/pyrazinamidase: NP075_04390, NP075_14980.
  NAD+ => Nicotinamide D-ribonucleotide. NAD+ + H2O <=> AMP + Nicotinamide D-ribonucleotide (R00103, EC 3.6.1.22). Catalysed by NAD+ diphosphatase: nudC.
  Nicotinamide D-ribonucleotide <=> NAD+. ATP + Nicotinamide D-ribonucleotide <=> Diphosphate + NAD+ (R00137, EC 2.7.7.1, 2.7.7.18). Catalysed by nicotinate-nucleotide adenylyltransferase: nadD; HTH-type transcriptional regulator, transcriptional repressor of NAD biosynthesis genes: NP075_07355.
  NAD+ => NADP+. ATP + NAD+ <=> ADP + NADP+ (R00104, EC 2.7.1.23). Catalysed by NAD+ kinase: NP075_08470.
  NAD+ => Nicotinamide. NAD+ + Histone N6-acetyl-L-lysine + H2O <=> Nicotinamide + Histone-L-lysine + O-Acetyl-ADP-ribose + H+ (R10633, EC 2.3.1.286). Catalysed by NAD-dependent protein deacetylase/lipoamidase: NP075_16340.
  NAD+ => Nicotinamide. NAD+ + Protein N6-acetyl-L-lysine + H2O <=> Nicotinamide + Protein lysine + O-Acetyl-ADP-ribose + H+ (R10634, EC 2.3.1.286). Catalysed by NAD-dependent protein deacetylase/lipoamidase: NP075_16340.
  NAD+ <=> NADP+. NADPH + NAD+ + H+ <=> NADP+ + NADH + H+ (R13176, EC 7.1.1.1). Catalysed by proton-translocating NAD(P)+ transhydrogenase subunit alpha: NP075_04670; proton-translocating NAD(P)+ transhydrogenase subunit beta: pntB (NP075_04675).
  Nicotinamide D-ribonucleotide => Nicotinate D-ribonucleotide. Nicotinamide D-ribonucleotide + H2O <=> Nicotinate D-ribonucleotide + Ammonia (R02322, EC 3.5.1.42). Catalysed by nicotinamide-nucleotide amidase: NP075_07860.
  Nicotinamide D-ribonucleotide => Nicotinamide-beta-riboside. Nicotinamide D-ribonucleotide + H2O <=> Nicotinamide-beta-riboside + Orthophosphate (R02323, EC 3.1.3.5). Catalysed by 5'-nucleotidase: NP075_15670.
  Nicotinamide-beta-riboside <=> Nicotinamide. Nicotinamide-beta-riboside + Orthophosphate <=> Nicotinamide + alpha-D-Ribose 1-phosphate (R02294, EC 2.4.2.1). Catalysed by purine-nucleoside phosphorylase: NP075_05265.
  Nicotinamide-beta-riboside => Nicotinamide D-ribonucleotide. ATP + Nicotinamide-beta-riboside <=> ADP + Nicotinamide D-ribonucleotide (R02324, EC 2.7.1.22). Catalysed by HTH-type transcriptional regulator, transcriptional repressor of NAD biosynthesis genes: NP075_07355.

This pathway is Nicotinate and nicotinamide metabolism - Cellulomonas wangsupingiae.
KEGG pathway cwn00760
Class: Metabolism > Metabolism of cofactors and vitamins

## Modules complete in this genome
  NAD biosynthesis, aspartate => quinolinate => NAD (M00115)
